D-ribose degradation in Clostridium chromiireducens

Class: Carbohydrate metabolism. Proteins placed by automatic annotation (unreviewed entries).

Sub-pathway: D-ribose 5-phosphate from beta-D-ribopyranose
Step 2 of 2: ribokinase (EC 2.7.1.15). Genes: rbsK_3 (CLCHR_07660, A0A1V4IZM9)
  D-ribose + ATP = D-ribose 5-phosphate + ADP + H(+) [RHEA:13697]
